MapMan bin: Phytohormone action > gibberellin > modification and degradation > gibberellin modification enzyme (ELA)
Species: Helianthus annuus
Database: MapMan bin assignment (PLAZA 5.0)
Identifier: 11.6.3.1
Parent bin: Phytohormone action > gibberellin > modification and degradation

Genes assigned to this bin (1):
- HanXRQChr08g0223031
